One subsystem of AGORA2 Staphylococcus aureus subsp aureus MSHR1132, a genome-scale metabolic model of Staphylococcus aureus subsp aureus MSHR1132, version 2.01: 8 reactions and 8 genes.

reaction | equation | compartment | EC | gene rule | PMID
6-phospho-beta-galactosidase | H2O + Lactose 6-phosphate <-> 6-Phospho-D-galactose + beta D-glucose | cytosol | 3.2.1.85 | lacG | -
galactose-6-phosphate isomerase | 6-Phospho-D-galactose <-> D-Tagatose 6-phosphate | cytosol | 5.3.1.26 | lacA or lacB | -
Galactitol-1-phosphate dehydrogenase | Galactitol 1-phosphate + NAD+ <-> H+ + NADH + D-Tagatose 6-phosphate | cytosol | 1.1.1.251 | SAMSHR1132_RS01115 | -
Galactokinase | ATP + D-Galactose -> ADP + D-galactopyranose 1-phosphate + H+ | cytosol | 2.7.1.6 | - | -
UDPglucose-Hexose-1-Phosphate Uridylyltransferase | D-galactopyranose 1-phosphate + UDPglucose <-> D-Glucose 1-phosphate + UDP-D-galactose(2-) | cytosol | 2.7.7.12 | - | -
UTP-Glucose-1-Phosphate Uridylyltransferase | D-Glucose 1-phosphate + H+ + UTP <-> Diphosphate + UDPglucose | cytosol | 2.7.7.9 | galU | -
UDPglucose 4-Epimerase | UDPglucose <-> UDP-D-galactose(2-) | cytosol | 5.1.3.2 | SAMSHR1132_RS00700 or SAMSHR1132_RS00535 | -
Tagatose-bisphosphate aldolase | D-Tagatose 1,6-biphosphate <-> Dihydroxyacetone phosphate + Glyceraldehyde 3-phosphate | cytosol | 4.1.2.40 | lacD | -

Subsystem: Galactose metabolism